# Galactose metabolism - Streptomyces gobiensis
KEGG pathway sgob00052
Organism: Streptomyces gobiensis (Prokaryotes > Bacteria > Actinomycetota > Streptomyces)
Projected from a reference pathway through KEGG orthologs, so not all of it need apply to this organism.
Class: Metabolism > Carbohydrate metabolism

[Galactose degradation, Leloir pathway, galactose => alpha-D-glucose-1P (module M00632, complete in this genome)]
Step 1: D-Galactose <=> alpha-D-Galactose (R10619, EC 5.1.3.3). Catalysed by aldose 1-epimerase: test1122_13950.
Step 2: alpha-D-Galactose => alpha-D-Galactose 1-phosphate. ATP + alpha-D-Galactose <=> ADP + alpha-D-Galactose 1-phosphate (R01092, EC 2.7.1.6). Catalysed by galactokinase: test1122_09090, test1122_26395.
Step 3: alpha-D-Galactose 1-phosphate + UDP-glucose <=> UDP-alpha-D-galactose + D-Glucose 1-phosphate. UDP-glucose + alpha-D-Galactose 1-phosphate <=> D-Glucose 1-phosphate + UDP-alpha-D-galactose (R00955, EC 2.7.7.12). Catalysed by UDPglucose--hexose-1-phosphate uridylyltransferase: galT (test1122_09095).
Step 4: UDP-alpha-D-galactose <=> UDP-glucose. UDP-glucose <=> UDP-alpha-D-galactose (R00291, EC 5.1.3.2). Catalysed by UDP-glucose 4-epimerase: test1122_15110, galE (test1122_22185).

[Further reactions]
- D-Tagatose 6-phosphate <=> D-Tagatose 1,6-bisphosphate. D-Tagatose 6-phosphate + ATP <=> D-Tagatose 1,6-bisphosphate + ADP (R03236, EC 2.7.1.11). Catalysed by ATP-dependent phosphofructokinase / diphosphate-dependent phosphofructokinase: test1122_03670, test1122_19575.
- alpha-D-Glucose <=> alpha-D-Glucose 6-phosphate. ATP + alpha-D-Glucose <=> ADP + alpha-D-Glucose 6-phosphate (R01786, EC 2.7.1.2). Catalysed by glucokinase: test1122_03705, test1122_10535, test1122_23110, test1122_25190.
- Sucrose => D-Glucose + D-Fructose. Sucrose + H2O <=> D-Fructose + D-Glucose (R00801, EC 3.2.1.20). Catalysed by alpha-glucosidase: test1122_04500, test1122_12655, test1122_25690.
- D-Glucose 1-phosphate <=> UDP-glucose. UTP + D-Glucose 1-phosphate <=> Diphosphate + UDP-glucose (R00289, EC 2.7.7.9). Catalysed by UTP--glucose-1-phosphate uridylyltransferase: galU (test1122_09300).

[Modules complete in this genome]
- Galactose degradation, Leloir pathway, galactose => alpha-D-glucose-1P (M00632)
- UDP-Gal biosynthesis, Gal => UDP-Gal (M00554)
